Isopentenyl diphosphate biosynthesis via DXP pathway in Mycobacterium shigaense

Class: Isoprenoid biosynthesis. Proteins placed by automatic annotation (unreviewed entries).

Sub-pathway: isopentenyl diphosphate from 1-deoxy-D-xylulose 5-phosphate
Step 1 of 6: 1-deoxy-D-xylulose-5-phosphate reductoisomerase (EC 1.1.1.267). Genes: dxr (MSG_01700, A0A1Z4EFW2)
  2-C-methyl-D-erythritol 4-phosphate + NADP(+) = 1-deoxy-D-xylulose 5-phosphate + NADPH + H(+) [RHEA:13717]
Step 2 of 6: 2-C-methyl-D-erythritol 4-phosphate cytidylyltransferase (EC 2.7.7.60). Genes: ispD (MSG_04581, A0A1Z4EP96)
  2-C-methyl-D-erythritol 4-phosphate + CTP + H(+) = 4-CDP-2-C-methyl-D-erythritol + diphosphate [RHEA:13429]
Step 3 of 6: 4-(cytidine 5'-diphospho)-2-C-methyl-D-erythritol kinase (EC 2.7.1.148). Genes: ispE (MSG_04005, A0A1Z4EME7)
  4-CDP-2-C-methyl-D-erythritol + ATP = 4-CDP-2-C-methyl-D-erythritol 2-phosphate + ADP + H(+) [RHEA:18437]
Step 4 of 6: 2-C-methyl-D-erythritol 2,4-cyclodiphosphate synthase (EC 4.6.1.12). Genes: ispF (MSG_04580, A0A1Z4ENZ9)
  4-CDP-2-C-methyl-D-erythritol 2-phosphate = 2-C-methyl-D-erythritol 2,4-cyclic diphosphate + CMP [RHEA:23864]
Step 5 of 6: (E)-4-hydroxy-3-methylbut-2-enyl-diphosphate synthase (flavodoxin) (EC 1.17.7.3). Genes: ispG (MSG_01702, A0A1Z4EFY3)
  (2E)-4-hydroxy-3-methylbut-2-enyl diphosphate + oxidized [flavodoxin] + H2O + 2 H(+) = 2-C-methyl-D-erythritol 2,4-cyclic diphosphate + reduced [flavodoxin] [RHEA:43604]
Step 6 of 6: 4-hydroxy-3-methylbut-2-enyl diphosphate reductase (EC 1.17.7.4). Genes: ispH1 (MSG_03919, A0A1Z4EM55)
  dimethylallyl diphosphate + 2 oxidized [2Fe-2S]-[ferredoxin] + H2O = (2E)-4-hydroxy-3-methylbut-2-enyl diphosphate + 2 reduced [2Fe-2S]-[ferredoxin] + 2 H(+) [RHEA:24825]
  isopentenyl diphosphate + 2 oxidized [2Fe-2S]-[ferredoxin] + H2O = (2E)-4-hydroxy-3-methylbut-2-enyl diphosphate + 2 reduced [2Fe-2S]-[ferredoxin] + 2 H(+) [RHEA:24488]
